Lipid metabolism > sphingolipid biosynthesis > glycosylinositol phosphorylceramide (GIPC) biosynthesis > inositol phosphorylceramide glucuronosyltransferase (IPUT1)
Salvia bowleyana, MapMan bin assignment (PLAZA 5.0)

Identifier: 5.4.14.2
Parent bin: Lipid metabolism > sphingolipid biosynthesis > glycosylinositol phosphorylceramide (GIPC) biosynthesis

Genes assigned to this bin (1):
- SalBow3G4606
